Pathway: RNA polymerase - Caldicellulosiruptor hydrothermalis
KEGG pathway chd03020
Organism: Caldicellulosiruptor hydrothermalis (Prokaryotes > Bacteria > other Bacillota > Caldicellulosiruptor)
Projected from a reference pathway through KEGG orthologs, so not all of it need apply to this organism.
Class: Genetic Information Processing > Transcription

Genes:
- Calhy_1883: DNA-directed RNA polymerase, beta subunit [K03043; EC 2.7.7.6]
- Calhy_1882: DNA-directed RNA polymerase, beta' subunit [K03046; EC 2.7.7.6]
- Calhy_1031: DNA-directed RNA polymerase, alpha subunit [K03040; EC 2.7.7.6]
- Calhy_1700: DNA-directed RNA polymerase, omega subunit [K03060; EC 2.7.7.6]
- Calhy_0630: conserved hypothetical protein [K03048]
